Alginate biosynthesis in Azospirillum palustre

Class: Glycan biosynthesis. Proteins placed by automatic annotation (unreviewed entries).

Other members. Genes: CRT60_32435 (A0A2B8B9W8)
